# Pentose phosphate pathway - Desulfomicrobium orale
KEGG pathway doa00030
Organism: Desulfomicrobium orale (Prokaryotes > Bacteria > Thermodesulfobacteriota > Desulfomicrobium)
The steps and any description are KEGG's general ones. This genome's genes are matched to them by orthology.
Class: Metabolism > Carbohydrate metabolism

The pentose phosphate pathway is a process of glucose turnover that produces NADPH as reducing equivalents and pentoses as essential parts of nucleotides. There are two different phases in the pathway. One is irreversible oxidative phase in which glucose-6P is converted to ribulose-5P by oxidative decarboxylation, and NADPH is generated. The other is reversible non-oxidative phase in which phosphorylated sugars are interconverted to generate xylulose-5P, ribulose-5P, and ribose-5P. Phosphoribosyl pyrophosphate (PRPP) formed from ribose-5P is an activated compound used in the biosynthesis of histidine and purine/pyrimidine nucleotides. This pathway map also shows the Entner-Doudoroff pathway where 6-P-gluconate is dehydrated and then cleaved into pyruvate and glyceraldehyde-3P.

## Pentose phosphate pathway (Pentose phosphate cycle) (module M00004, complete in this genome)
(1) beta-D-Glucose 6-phosphate => D-Glucono-1,5-lactone 6-phosphate. beta-D-Glucose 6-phosphate + NADP+ <=> D-Glucono-1,5-lactone 6-phosphate + NADPH + H+ (R02736, EC 1.1.1.363, 1.1.1.49). Catalysed by glucose-6-phosphate 1-dehydrogenase: AXF15_09040. Alternatively: beta-D-Glucose 6-phosphate + NAD+ <=> D-Glucono-1,5-lactone 6-phosphate + NADH + H+ (R10907, EC 1.1.1.363). Catalysed by glucose-6-phosphate 1-dehydrogenase: AXF15_09040.
(2) D-Glucono-1,5-lactone 6-phosphate => 6-Phospho-D-gluconate. D-Glucono-1,5-lactone 6-phosphate + H2O <=> 6-Phospho-D-gluconate (R02035, EC 3.1.1.31). Catalysed by 6-phosphogluconolactonase: AXF15_09035.
(3) 6-Phospho-D-gluconate => D-Ribulose 5-phosphate. 6-Phospho-D-gluconate + NADP+ <=> D-Ribulose 5-phosphate + CO2 + NADPH + H+ (R01528, EC 1.1.1.44). Catalysed by 6-phosphogluconate dehydrogenase: AXF15_07220. Alternatively: 6-Phospho-D-gluconate + NAD+ <=> D-Ribulose 5-phosphate + CO2 + NADH + H+ (R10221, EC 1.1.1.343). Catalysed by 6-phosphogluconate dehydrogenase: AXF15_07220.
(4) D-Ribulose 5-phosphate <=> D-Xylulose 5-phosphate (R01529, EC 5.1.3.1). Catalysed by ribulose-phosphate 3-epimerase: AXF15_04770.
(5) From the product of step 3: D-Ribulose 5-phosphate <=> D-Ribose 5-phosphate. D-Ribose 5-phosphate <=> D-Ribulose 5-phosphate (R01056, EC 5.3.1.6). Catalysed by ribose 5-phosphate isomerase B: AXF15_09295.
(6) D-Ribose 5-phosphate + D-Xylulose 5-phosphate <=> Sedoheptulose 7-phosphate + D-Glyceraldehyde 3-phosphate. Sedoheptulose 7-phosphate + D-Glyceraldehyde 3-phosphate <=> D-Ribose 5-phosphate + D-Xylulose 5-phosphate (R01641, EC 2.2.1.1). Catalysed by transketolase: AXF15_09290.
(7) Sedoheptulose 7-phosphate + D-Glyceraldehyde 3-phosphate <=> D-Erythrose 4-phosphate + D-Fructose 6-phosphate (R08575, EC 2.2.1.2). Catalysed by transaldolase: AXF15_00195.
(8) D-Erythrose 4-phosphate + D-Xylulose 5-phosphate <=> D-Fructose 6-phosphate + D-Glyceraldehyde 3-phosphate. D-Fructose 6-phosphate + D-Glyceraldehyde 3-phosphate <=> D-Erythrose 4-phosphate + D-Xylulose 5-phosphate (R01067, EC 2.2.1.1). Catalysed by transketolase: AXF15_09290.
(9) D-Fructose 6-phosphate <=> alpha-D-Glucose 6-phosphate. alpha-D-Glucose 6-phosphate <=> D-Fructose 6-phosphate (R13199, EC 5.3.1.9). Catalysed by glucose-6-phosphate isomerase: pgi (AXF15_03505).
(10) alpha-D-Glucose 6-phosphate <=> beta-D-Glucose 6-phosphate (R02739, EC 5.3.1.9). Catalysed by glucose-6-phosphate isomerase: pgi.

## Formaldehyde assimilation, ribulose monophosphate pathway (module M00345, partly present)
(1) D-Ribulose 5-phosphate + Formaldehyde <=> D-arabino-Hex-3-ulose 6-phosphate. Reaction R05338. No gene is listed for this step.
(2) D-arabino-Hex-3-ulose 6-phosphate <=> D-Fructose 6-phosphate. Reaction R05339. No gene is listed for this step.
(3) D-Fructose 6-phosphate => D-Fructose 1,6-bisphosphate. ATP + D-Fructose 6-phosphate <=> ADP + D-Fructose 1,6-bisphosphate (R00756, EC 2.7.1.11). Catalysed by 6-phosphofructokinase 1: AXF15_12590; ATP-dependent phosphofructokinase / diphosphate-dependent phosphofructokinase: AXF15_13030.
(4) D-Fructose 1,6-bisphosphate <=> D-Glyceraldehyde 3-phosphate. D-Fructose 1,6-bisphosphate <=> Glycerone phosphate + D-Glyceraldehyde 3-phosphate (R01068, EC 4.1.2.13). Catalysed by fructose-bisphosphate aldolase, class II: AXF15_05170; fructose-bisphosphate aldolase, class I: AXF15_03895; fructose-bisphosphate aldolase / 2-amino-3,7-dideoxy-D-threo-hept-6-ulosonate synthase: AXF15_05895.

## Further reactions
  D-Ribose 5-phosphate <=> 5-Phospho-alpha-D-ribose 1-diphosphate. ATP + D-Ribose 5-phosphate <=> AMP + 5-Phospho-alpha-D-ribose 1-diphosphate (R01049, EC 2.7.6.1). Catalysed by ribose-phosphate pyrophosphokinase: AXF15_08000.
  D-Fructose 6-phosphate <=> D-Fructose 1,6-bisphosphate. Diphosphate + D-Fructose 6-phosphate <=> Orthophosphate + D-Fructose 1,6-bisphosphate (R00764, EC 2.7.1.90). Catalysed by ATP-dependent phosphofructokinase / diphosphate-dependent phosphofructokinase: AXF15_13030.
  D-Fructose 1,6-bisphosphate => D-Fructose 6-phosphate. D-Fructose 1,6-bisphosphate + H2O <=> D-Fructose 6-phosphate + Orthophosphate (R00762, EC 3.1.3.11). Catalysed by fructose-1,6-bisphosphatase II: AXF15_09285; fructose-1,6-bisphosphatase I: AXF15_08875.
  alpha-D-Glucose 6-phosphate <=> beta-D-Fructose 6-phosphate (R02740, EC 5.3.1.9). Catalysed by glucose-6-phosphate isomerase: pgi.
  D-Glycerate => 2-Phospho-D-glycerate. D-Glycerate + ATP <=> 2-Phospho-D-glycerate + ADP (R08572, EC 2.7.1.165). Catalysed by glycerate 2-kinase: AXF15_07825.
  alpha-D-Ribose 1-phosphate <=> D-Ribose 5-phosphate (R01057, EC 5.4.2.2). Catalysed by phosphoglucomutase: AXF15_01430.

## Modules complete in this genome
  Pentose phosphate pathway (Pentose phosphate cycle) (M00004)
  PRPP biosynthesis, ribose-5P => PRPP (M00005)
  Pentose phosphate pathway, oxidative phase, glucose-6P => ribulose-5P (M00006)
  Pentose phosphate pathway, non-oxidative phase, fructose-6P => ribose-5P (M00007)
